# Carotenoid biosynthesis - Streptomyces sirii
KEGG pathway ssir00906
Organism: Streptomyces sirii (Prokaryotes > Bacteria > Actinomycetota > Streptomyces)
The steps and any description are KEGG's general ones. This genome's genes are matched to them by orthology.
Only part of this genome's gene assignments is listed here.
Class: Metabolism > Metabolism of terpenoids and polyketides

## Reactions
* 15-cis-Phytoene => all-trans-Phytofluene. 15-cis-Phytoene + Acceptor <=> all-trans-Phytofluene + Reduced acceptor (R09692, EC 1.3.99.28, 1.3.99.29, 1.3.99.31). Catalysed by phytoene desaturase: crtI (WAB15_00145).
* all-trans-Phytofluene => all-trans-zeta-Carotene. all-trans-Phytofluene + Acceptor <=> all-trans-zeta-Carotene + Reduced acceptor (R04787, EC 1.3.99.28, 1.3.99.29, 1.3.99.31). Catalysed by phytoene desaturase: crtI.
* all-trans-zeta-Carotene => all-trans-Neurosporene. all-trans-zeta-Carotene + Reduced acceptor + Oxygen <=> all-trans-Neurosporene + 2 H2O + Acceptor (R04798, EC 1.3.99.26, 1.3.99.28, 1.3.99.31). Catalysed by phytoene desaturase: crtI.
* all-trans-Neurosporene => Lycopene. all-trans-Neurosporene + Reduced acceptor + Oxygen <=> Lycopene + Acceptor + 2 H2O (R04800, EC 1.3.99.26, 1.3.99.31). Catalysed by phytoene desaturase: crtI.
